Pathway: Arginine biosynthesis - Virgibacillus necropolis
KEGG pathway vne00220
Organism: Virgibacillus necropolis (Prokaryotes > Bacteria > Bacilli > Virgibacillus)
Projected from a reference pathway through KEGG orthologs, so not all of it need apply to this organism.
Class: Metabolism > Amino acid metabolism

## Arginine biosynthesis, ornithine => arginine (module M00844, complete in this genome)
(1) Carbamoyl phosphate + L-Ornithine => L-Citrulline. Carbamoyl phosphate + L-Ornithine <=> Orthophosphate + L-Citrulline (R01398, EC 2.1.3.3). Catalysed by ornithine carbamoyltransferase: argF (CFK40_00335).
(2) L-Citrulline + L-Aspartate => N-(L-Arginino)succinate. ATP + L-Citrulline + L-Aspartate <=> AMP + Diphosphate + N-(L-Arginino)succinate (R01954, EC 6.3.4.5). Catalysed by argininosuccinate synthase: CFK40_00330.
(3) N-(L-Arginino)succinate => L-Arginine + Fumarate. N-(L-Arginino)succinate <=> Fumarate + L-Arginine (R01086, EC 4.3.2.1). Catalysed by argininosuccinate lyase: argH (CFK40_00325), argH (CFK40_04760), argH (CFK40_14685).

## Ornithine-ammonia cycle (module M00978, partly present)
(1) Ammonia => L-Glutamine. ATP + L-Glutamate + Ammonia <=> ADP + Orthophosphate + L-Glutamine (R00253, EC 6.3.1.2). Catalysed by glutamine synthetase: glnA (CFK40_11850).
(2) L-Glutamine => Carbamoyl phosphate. 2 ATP + L-Glutamine + HCO3- + H2O <=> 2 ADP + Orthophosphate + L-Glutamate + Carbamoyl phosphate (R00575, EC 6.3.5.5). Catalysed by carbamoyl-phosphate synthase large subunit: CFK40_12820; carbamoyl-phosphate synthase small subunit: CFK40_12825.
(3) Carbamoyl phosphate => L-Citrulline. Reaction R01398 (argF), as in step 1 of module M00844.
(4) L-Citrulline => N-(L-Arginino)succinate. Reaction R01954 (CFK40_00330), as in step 2 of module M00844.
(5) N-(L-Arginino)succinate => L-Arginine. Reaction R01086 (argH), as in step 3 of module M00844.
(6) L-Arginine => CO2 + Ammonia. Reaction R13308. No gene is listed for this step.

## Further reactions
L-Arginine => L-Ornithine + Urea. L-Arginine + H2O <=> L-Ornithine + Urea (R00551, EC 3.5.3.1). Catalysed by arginase: rocF (CFK40_00640).
L-Glutamate <=> Ammonia. L-Glutamate + NAD+ + H2O <=> 2-Oxoglutarate + Ammonia + NADH + H+ (R00243, EC 1.4.1.2, 1.4.1.3). Catalysed by glutamate dehydrogenase: CFK40_10955; glutamate dehydrogenase (NAD(P)+): CFK40_13480.
Ammonia <=> Carbamoyl phosphate. ATP + Ammonia + HCO3- <=> ADP + Carbamoyl phosphate + H2O (R00150, EC 2.7.2.2). Catalysed by carbamate kinase: arcC (CFK40_17845).
L-Glutamate <=> Ammonia. L-Glutamate + NADP+ + H2O <=> 2-Oxoglutarate + Ammonia + NADPH + H+ (R00248, EC 1.4.1.3, 1.4.1.4). Catalysed by glutamate dehydrogenase (NAD(P)+): CFK40_13480; glutamate dehydrogenase (NADP+): CFK40_12415.
L-Glutamine => Ammonia. L-Glutamine + H2O <=> L-Glutamate + Ammonia (R00256, EC 3.5.1.2, 6.3.5.5). Catalysed by glutaminase: glsA (CFK40_18760); carbamoyl-phosphate synthase large subunit: CFK40_12820; carbamoyl-phosphate synthase small subunit: CFK40_12825; phosphoribosylformylglycinamidine synthase subunit PurQ / glutaminase: CFK40_19310.
Urea => Ammonia + HCO3-. Urea + 2 H2O <=> HCO3- + 2 Ammonia (R13420, EC 3.5.1.5). Catalysed by urease subunit alpha: ureC (CFK40_19015); urease subunit beta: CFK40_19020; urease subunit gamma: CFK40_19025.
2-Oxoglutarate => L-Glutamate. L-Aspartate + 2-Oxoglutarate <=> Oxaloacetate + L-Glutamate (R00355, EC 2.6.1.1). Catalysed by aspartate aminotransferase: CFK40_11185.

## Modules complete in this genome
Arginine biosynthesis, ornithine => arginine (M00844)
